A KEGG organism pathway
Organism: Streptomyces xanthophaeus (Prokaryotes > Bacteria > Actinomycetota > Streptomyces)
The steps and any description are KEGG's general ones. This genome's genes are matched to them by orthology.

Reaction sequence 1
1. D-Glucose 1-phosphate => dTDP-glucose. dTTP + D-Glucose 1-phosphate <=> Diphosphate + dTDP-glucose (R02328, EC 2.7.7.24). Catalysed by glucose-1-phosphate thymidylyltransferase: rmlA (KPP03845_104262).
2. dTDP-glucose => dTDP-4-oxo-6-deoxy-D-glucose. dTDP-glucose <=> dTDP-4-oxo-6-deoxy-D-glucose + H2O (R06513, EC 4.2.1.46). Catalysed by dTDP-glucose 4,6-dehydratase: strE_2 (KPP03845_104263).
3. dTDP-4-oxo-6-deoxy-D-glucose <=> dTDP-4-dehydro-beta-L-rhamnose (R06514, EC 5.1.3.13). Catalysed by dTDP-4-dehydrorhamnose 3,5-epimerase: novW (KPP03845_104261).
4. dTDP-4-dehydro-beta-L-rhamnose => dTDP-6-deoxy-beta-L-talose. dTDP-6-deoxy-beta-L-talose + NAD+ <=> dTDP-4-dehydro-beta-L-rhamnose + NADH + H+ (R10190, EC 1.1.1.344). Catalysed by dTDP-6-deoxy-L-talose 4-dehydrogenase [NAD(P)+]: tal_2 (KPP03845_104259). Alternatively: dTDP-6-deoxy-beta-L-talose + NADP+ <=> dTDP-4-dehydro-beta-L-rhamnose + NADPH + H+ (R02776, EC 1.1.1.344). Catalysed by dTDP-6-deoxy-L-talose 4-dehydrogenase [NAD(P)+]: tal_2.

Reaction sequence 2
1. GDP-mannose => GDP-4-dehydro-6-deoxy-D-mannose. GDP-mannose <=> GDP-4-dehydro-6-deoxy-D-mannose + H2O (R00888, EC 4.2.1.47). Catalysed by GDPmannose 4,6-dehydratase: gmd (KPP03845_105169).
2. GDP-4-dehydro-6-deoxy-D-mannose => GDP-L-fucose. GDP-L-fucose + NADP+ <=> GDP-4-dehydro-6-deoxy-D-mannose + NADPH + H+ (R05692, EC 1.1.1.271). Catalysed by GDP-L-fucose synthase: fcl (KPP03845_105168).

Further reactions
UDP-glucose => UDP-glucuronate. UDP-glucose + H2O + 2 NAD+ <=> UDP-glucuronate + 2 NADH + 2 H+ (R00286, EC 1.1.1.22). Catalysed by UDPglucose 6-dehydrogenase: rkpK (KPP03845_103161).
N-Acetyl-D-mannosamine 6-phosphate <=> N-Acetylneuraminate 9-phosphate. N-Acetylneuraminate 9-phosphate + Orthophosphate <=> N-Acetyl-D-mannosamine 6-phosphate + Phosphoenolpyruvate + H2O (R04435, EC 2.5.1.56). Catalysed by N-acetylneuraminate synthase: legI (KPP03845_104650).
UDP-N-acetyl-alpha-D-glucosamine => UDP-N-acetyl-2-amino-2-deoxy-D-glucuronate. UDP-N-acetyl-alpha-D-glucosamine + 2 NAD+ + H2O <=> UDP-N-acetyl-2-amino-2-deoxy-D-glucuronate + 2 NADH + 2 H+ (R00421, EC 1.1.1.136). Catalysed by UDP-N-acetyl-D-glucosamine dehydrogenase: wbpA (KPP03845_104570).
N-Acetyl-D-mannosamine => N-Acetylneuraminate. N-Acetylneuraminate + Orthophosphate <=> N-Acetyl-D-mannosamine + Phosphoenolpyruvate + H2O (R01804, EC 2.5.1.56). Catalysed by N-acetylneuraminate synthase: legI.
D-Glucose 1-phosphate <=> UDP-glucose. UTP + D-Glucose 1-phosphate <=> Diphosphate + UDP-glucose (R00289, EC 2.7.7.9). Catalysed by UTP--glucose-1-phosphate uridylyltransferase: gtaB (KPP03845_103276).
N-Acetyl-alpha-D-glucosamine 1-phosphate => UDP-N-acetyl-alpha-D-glucosamine. UTP + N-Acetyl-alpha-D-glucosamine 1-phosphate <=> Diphosphate + UDP-N-acetyl-alpha-D-glucosamine (R00416, EC 2.7.7.23). Catalysed by bifunctional UDP-N-acetylglucosamine pyrophosphorylase / glucosamine-1-phosphate N-acetyltransferase: glmU (KPP03845_103225).

Other genes on the map
galE_1 (KPP03845_102760): UDP-glucose 4-epimerase [K01784; EC 5.1.3.2]
galE_2 (KPP03845_103236): UDP-glucose 4-epimerase [K01784; EC 5.1.3.2]
KPP03845_103450: hypothetical protein [K01784; EC 5.1.3.2]
manA_2 (KPP03845_103137): Mannose-6-phosphate isomerase [K01809; EC 5.3.1.8]
algC (KPP03845_103140): Phosphomannomutase/phosphoglucomutase [K01840; EC 5.4.2.8]
KPP03845_104687: putative phosphomannomutase [K01840; EC 5.4.2.8]

This pathway is O-Antigen nucleotide sugar biosynthesis - Streptomyces xanthophaeus.
KEGG pathway sxt00541
Class: Metabolism > Glycan biosynthesis and metabolism

Modules complete in this genome
GDP-L-Fuc biosynthesis, GDP-Man => GDP-L-Fuc (M01016)
dTDP-6-deoxy-L-Tal biosynthesis, Glc-1P => dTDP-6-deoxy-L-Tal (M01022)
